Vesicle trafficking > post-Golgi trafficking > coat protein recruiting > ARF-GTPase guanyl-nucleotide exchange > ARF-GEF factor (GBF)
Musa acuminata, MapMan bin assignment (PLAZA 5.0)

Identifier: 22.3.2.2.1
Parent bin: Vesicle trafficking > post-Golgi trafficking > coat protein recruiting > ARF-GTPase guanyl-nucleotide exchange

Genes assigned to this bin (3):
- Ma01_g16480
- Ma06_g04770
- Ma06_g24820
